Nicotinate and nicotinamide metabolism - Halapricum salinum
KEGG pathway hsn00760
Organism: Halapricum salinum (Prokaryotes > Archaea > Methanobacteriota > Halapricum)
The steps and any description are KEGG's general ones. This genome's genes are matched to them by orthology.
Class: Metabolism > Metabolism of cofactors and vitamins

NAD biosynthesis, aspartate => quinolinate => NAD (module M00115, partly present)
1) L-Aspartate => Iminoaspartate. L-Aspartate + Oxygen <=> Iminoaspartate + Hydrogen peroxide (R00481, EC 1.4.3.16). Catalysed by L-aspartate oxidase: DV733_05365.
2) Iminoaspartate => Quinolinate. Quinolinate + 2 H2O + Orthophosphate <=> Iminoaspartate + Glycerone phosphate (R04292, EC 2.5.1.72). Catalysed by quinolinate synthase: DV733_05370.
3) Quinolinate => Nicotinate D-ribonucleotide. Nicotinate D-ribonucleotide + Diphosphate + CO2 <=> Quinolinate + 5-Phospho-alpha-D-ribose 1-diphosphate (R03348, EC 2.4.2.19). Catalysed by nicotinate-nucleotide pyrophosphorylase (carboxylating): nadC (DV733_05360).
4) Nicotinate D-ribonucleotide <=> Deamino-NAD+. ATP + Nicotinate D-ribonucleotide <=> Diphosphate + Deamino-NAD+ (R03005, EC 2.7.7.1). Catalysed by nicotinamide-nucleotide adenylyltransferase: DV733_04145.
5) Deamino-NAD+ => NAD+. ATP + Deamino-NAD+ + Ammonia <=> AMP + Diphosphate + NAD+ (R00189, EC 6.3.1.5). Catalysed by NAD+ synthase: DV733_07440.

Further reactions
Succinate semialdehyde => Succinate. Succinate semialdehyde + NAD+ + H2O <=> Succinate + NADH + H+ (R00713, EC 1.2.1.16). Catalysed by succinate-semialdehyde dehydrogenase / glutarate-semialdehyde dehydrogenase: DV733_03225.
Succinate semialdehyde => Succinate. Succinate semialdehyde + NADP+ + H2O <=> Succinate + NADPH + H+ (R00714, EC 1.2.1.16, 1.2.1.79). Catalysed by succinate-semialdehyde dehydrogenase / glutarate-semialdehyde dehydrogenase: DV733_03225.
Nicotinate D-ribonucleotide <=> Nicotinate. Nicotinate D-ribonucleotide + Diphosphate + ADP + Orthophosphate <=> Nicotinate + 5-Phospho-alpha-D-ribose 1-diphosphate + ATP + H2O + H+ (R01724, EC 6.3.4.21). Catalysed by nicotinate phosphoribosyltransferase: DV733_00210.
Nicotinate D-ribonucleotide => Nicotinate D-ribonucleoside. Nicotinate D-ribonucleotide + H2O <=> Nicotinate D-ribonucleoside + Orthophosphate (R03346, EC 3.1.3.5). Catalysed by 5'/3'-nucleotidase: surE (DV733_02955).
Nicotinamide D-ribonucleotide <=> NAD+. ATP + Nicotinamide D-ribonucleotide <=> Diphosphate + NAD+ (R00137, EC 2.7.7.1). Catalysed by nicotinamide-nucleotide adenylyltransferase: DV733_04145.
NAD+ => NADP+. ATP + NAD+ <=> ADP + NADP+ (R00104, EC 2.7.1.23). Catalysed by NAD+ kinase: DV733_13690, DV733_00860.
NAD+ => Nicotinamide. NAD+ + Histone N6-acetyl-L-lysine + H2O <=> Nicotinamide + Histone-L-lysine + O-Acetyl-ADP-ribose + H+ (R10633, EC 2.3.1.286). Catalysed by NAD-dependent protein deacetylase/lipoamidase: DV733_04640.
NAD+ => Nicotinamide. NAD+ + Protein N6-acetyl-L-lysine + H2O <=> Nicotinamide + Protein lysine + O-Acetyl-ADP-ribose + H+ (R10634, EC 2.3.1.286). Catalysed by NAD-dependent protein deacetylase/lipoamidase: DV733_04640.
Nicotinamide D-ribonucleotide => Nicotinate D-ribonucleotide. Nicotinamide D-ribonucleotide + H2O <=> Nicotinate D-ribonucleotide + Ammonia (R02322, EC 3.5.1.42). Catalysed by nicotinamide-nucleotide amidase: DV733_16745, DV733_14805.
Nicotinamide D-ribonucleotide => Nicotinamide-beta-riboside. Nicotinamide D-ribonucleotide + H2O <=> Nicotinamide-beta-riboside + Orthophosphate (R02323, EC 3.1.3.5). Catalysed by 5'/3'-nucleotidase: surE.
